Organism: Phyllostachys heterocycla
Source: PlantRegMap
Method: promoter motif matches that lie in conserved elements or pass the FunTFBS conservation filter

Targets with a functional binding site (FunTFBS) (10):
PH01000014G1060, PH01000067G0320, PH01000076G0930, PH01000081G0800, PH01000239G1240, PH01000308G0850, PH01000841G0550, PH01001446G0050, PH01002035G0220, PH01003000G0220

Targets with a motif in a conserved element (81):
PH01008517G0020, PH01000008G3130, PH01000533G0780, PH01000086G0580, PH01000271G0020, PH01000240G0260, PH01000255G0920, PH01000332G0830, PH01000012G0160, PH01002611G0160, PH01001038G0400, PH01000885G0530, PH01000043G2100, PH01000000G7050, PH01002823G0250, PH01002058G0210, PH01001910G0160, PH01000356G0350, PH01000005G1460, PH01003082G0170, PH01000767G0710, PH01005123G0080, PH01000117G0520, PH01002822G0190, PH01002959G0140,
PH01000025G0890, PH01000678G0050, PH01000068G1390, PH01002498G0220, PH01001519G0510, PH01000017G0070, PH01000142G1080, PH01001834G0310, PH01000145G1020, PH01002633G0070, PH01000190G0040, PH01001209G0530, PH01002146G0170, PH01002699G0200, PH01000344G0750, PH01001038G0230, PH01001034G0180, PH01000302G0750, PH01001314G0550, PH01001920G0050, PH01000896G0440, PH01000097G0820, PH01000990G0510, PH01000885G0520, PH01000427G0010,
PH01000510G0710, PH01005015G0090, PH01002971G0240, PH01000242G0690, PH01002139G0190, PH01001425G0460, PH01004397G0010, PH01001195G0240, PH01003543G0130, PH01000975G0030, PH01000690G0740, PH01002698G0140, PH01000816G0420, PH01003257G0070, PH01000021G2480, PH01000775G0130, PH01000227G0350, PH01000132G0430, PH01002976G0070, PH01000035G2390, PH01000001G1960, PH01000870G0140, PH01000857G0280, PH01001209G0390, PH01001885G0090,
PH01000716G0790, PH01000020G2190, PH01000505G0650, PH01000007G0830, PH01000426G0190, PH01000775G0560

Regulon: PH01000376G0720 targets
